Cell cycle organisation > DNA replication > preinitiation > origin recognition complex
Pisum sativum, MapMan bin assignment (PLAZA 5.0)

Identifier: 13.2.1.1
Parent bin: Cell cycle organisation > DNA replication > preinitiation
Child terms with annotated genes: Cell cycle organisation > DNA replication > preinitiation > origin recognition complex > component ORC1 (1); Cell cycle organisation > DNA replication > preinitiation > origin recognition complex > component ORC2 (1); Cell cycle organisation > DNA replication > preinitiation > origin recognition complex > component ORC3 (1); Cell cycle organisation > DNA replication > preinitiation > origin recognition complex > component ORC4 (1); Cell cycle organisation > DNA replication > preinitiation > origin recognition complex > component ORC5 (1); Cell cycle organisation > DNA replication > preinitiation > origin recognition complex > component ORC6 (2)

Cell cycle organisation > DNA replication > preinitiation > origin recognition complex > component ORC1 (1):
- Psat7g024280

Cell cycle organisation > DNA replication > preinitiation > origin recognition complex > component ORC2 (1):
- Psat6g012600

Cell cycle organisation > DNA replication > preinitiation > origin recognition complex > component ORC3 (1):
- Psat5g135040

Cell cycle organisation > DNA replication > preinitiation > origin recognition complex > component ORC4 (1):
- Psat6g222760

Cell cycle organisation > DNA replication > preinitiation > origin recognition complex > component ORC5 (1):
- Psat4g001160

Cell cycle organisation > DNA replication > preinitiation > origin recognition complex > component ORC6 (2):
- Psat0s2466g0040
- Psat2g121160
